LPS core biosynthesis in Xenorhabdus eapokensis

Class: Bacterial outer membrane biogenesis. Proteins placed by automatic annotation (unreviewed entries).

Member: ADP-glyceromanno-heptose 6-epimerase (EC 5.1.3.20). Genes: hldD (Xedl_03108, A0A1Q5TKW6)
  ADP-D-glycero-beta-D-manno-heptose = ADP-L-glycero-beta-D-manno-heptose [RHEA:17577]
Member: D-glycero-beta-D-manno-heptose 1-phosphate adenylyltransferase (EC 2.7.7.70); D-glycero-beta-D-manno-heptose-7-phosphate kinase (EC 2.7.1.167). Genes: hldE (Xedl_02907, A0A1Q5TMN9)
  D-glycero-beta-D-manno-heptose 1-phosphate + ATP + H(+) = ADP-D-glycero-beta-D-manno-heptose + diphosphate [RHEA:27465]
  D-glycero-beta-D-manno-heptose 7-phosphate + ATP = D-glycero-beta-D-manno-heptose 1,7-bisphosphate + ADP + H(+) [RHEA:27473]
Member: lipid IVA 3-deoxy-D-manno-octulosonic acid transferase (EC 2.4.99.12); (Kdo)-lipid IVA 3-deoxy-D-manno-octulosonic acid transferase (EC 2.4.99.13). Genes: Xedl_03098 (A0A1Q5TKW2)
  lipid IVA (E. coli) + CMP-3-deoxy-beta-D-manno-octulosonate = alpha-Kdo-(2->6)-lipid IVA (E. coli) + CMP + H(+) [RHEA:28066]
  alpha-Kdo-(2->6)-lipid IVA (E. coli) + CMP-3-deoxy-beta-D-manno-octulosonate = alpha-Kdo-(2->4)-alpha-Kdo-(2->6)-lipid IVA (E. coli) + CMP + H(+) [RHEA:28062]
